# HIF-1 signaling pathway - Panthera pardus (leopard)
KEGG pathway ppad04066
Organism: Panthera pardus (leopard) (Eukaryotes > Animals > Mammals > Carnivora)
Derived from the reference map by orthology, which does not show that the pathway is active here.
Class: Environmental Information Processing > Signal transduction

[Interactions and regulation (reference wiring, genes placed by orthology)]
- IL6 activates IL6R.
- IL6R indirectly activates STAT3.
- STAT3 induces expression of HIF1A.
- IFNG activates IFNGR1/IFNGR2.
- IFNGR1/IFNGR2 indirectly activates RELA/NFKB1.
- RELA/NFKB1 induces expression of HIF1A.
- INS/EGF/IGF1 activates INSR group (INSR, EGFR, IGF1R, ERBB2).
- INSR group indirectly activates MAP2K1/MAP2K2 and PIK3CB group (PIK3CB, PIK3CD, PIK3CA, PIK3R2, PIK3R3, PIK3R1).
- MAP2K1/MAP2K2 activates MAPK1/MAPK3.
- MAPK1/MAPK3 activates MKNK2/MKNK1.
- MAPK1/MAPK3 inhibits EIF4EBP1.
- MKNK2/MKNK1 activates EIF4E/EIF4E2/EIF4E1B.
- EIF4EBP1 inhibits EIF4E/EIF4E2/EIF4E1B.
- PIK3CB group activates AKT3/AKT2/AKT1.
- AKT3/AKT2/AKT1 indirectly activates MTOR.
- MTOR activates RPS6KB2/RPS6KB1.
- MTOR inhibits EIF4EBP1.
- RPS6KB2/RPS6KB1 activates RPS6.
- Lipopolysaccharide activates TLR4.
- TLR4 indirectly activates RELA/NFKB1.
- The complex of VHL + RBX1 + ELOB + ELOC/109252474 [ELOC] inhibits HIF1A by ubiquitination.
- Nitric oxide inhibits EGLN1/EGLN3/EGLN2.
- EGLN1/EGLN3/EGLN2 activates HIF1A.
- Oxygen activates EGLN1/EGLN3/EGLN2.
- Fe2+ activates EGLN1/EGLN3/EGLN2.
- The complex of ARNT + EP300/CREBBP + HIF1A induces expression of TIMP1, LTBR, EPO, TF/109259326 [TF], TFRC, VEGFA, FLT1, EGF, SERPINE1, ANGPT1/ANGPT2/ANGPT4, TEK, EDN1, NOS2, NOS3, HMOX1, NPPA, SLC2A1, PDK1, HK2 group (HK2, HK1, HKDC1, HK3), PFKM/PFKL/PFKP, GAPDH group (GAPDH, 109253639 [GAPDH], 109261880 [GAPDH], 109272914 [GAPDH]), ALDOC group (ALDOC, ALDOA, ALDOB, 109262924 [ALDO]), PGK1/PGK2, PFKFB3, LDHAL6B group (LDHAL6B, LDHB, LDHA, LDHC, 109274744 [LDH]), BCL2, CDKN1A/CDKN1B and ENO3/ENO1/ENO2.
- Ascorbate activates EGLN1/EGLN3/EGLN2.
- 2-Oxoglutarate activates EGLN1/EGLN3/EGLN2.
- CYBB activates Superoxide.
- Superoxide activates PLCG1/PLCG2.
- PLCG1/PLCG2 activates Diacylglycerol and D-myo-Inositol 1,4,5-trisphosphate.
- Diacylglycerol activates PRKCA/PRKCB/PRKCG.
- PRKCA/PRKCB/PRKCG activates MTOR.
- PRKCA/PRKCB/PRKCG inhibits EGLN1/EGLN3/EGLN2.
- Calcium cation activates CAMK2D group (CAMK2D, CAMK2G, CAMK2B, CAMK2A).
- CAMK2D group activates EP300/CREBBP.
- PDK1 inhibits PDHA1/PDHA2/PDHB by phosphorylation.

[Genes]
- LDHAL6B (109245354): L-lactate dehydrogenase A-like 6B [K00016; EC 1.1.1.27]
- LDHB (109268724): L-lactate dehydrogenase B chain [K00016; EC 1.1.1.27]
- LDHA (109271220): L-lactate dehydrogenase A chain isoform X1 [K00016; EC 1.1.1.27]
- LDHC (109271223): L-lactate dehydrogenase C chain [K00016; EC 1.1.1.27]
- 109274744: L-lactate dehydrogenase B chain-like [K00016; EC 1.1.1.27]
- 109253639: glyceraldehyde-3-phosphate dehydrogenase-like [K00134; EC 1.2.1.12]
- 109261880: glyceraldehyde-3-phosphate dehydrogenase-like [K00134; EC 1.2.1.12]
- 109272914: glyceraldehyde-3-phosphate dehydrogenase-like [K00134; EC 1.2.1.12]
- GAPDH (109276130): glyceraldehyde-3-phosphate dehydrogenase [K00134; EC 1.2.1.12]
- PDHA1 (109256394): pyruvate dehydrogenase E1 component subunit alpha, somatic form, mitochondrial [K00161; EC 1.2.4.1]
- PDHA2 (109275622): pyruvate dehydrogenase E1 component subunit alpha, testis-specific form, mitochondrial [K00161; EC 1.2.4.1]
- PDHB (109279084): pyruvate dehydrogenase E1 component subunit beta, mitochondrial [K00162; EC 1.2.4.1]
- HMOX1 (109265494): heme oxygenase 1 [K00510; EC 1.14.14.18]
- HK2 (109263394): hexokinase-2 isoform X1 [K00844; EC 2.7.1.1]
- HK1 (109264349): hexokinase-1 isoform X1 [K00844; EC 2.7.1.1]
- HKDC1 (109264350): putative hexokinase HKDC1 [K00844; EC 2.7.1.1]
- HK3 (109267563): hexokinase-3 isoform X1 [K00844; EC 2.7.1.1]
- PFKM (109249031): ATP-dependent 6-phosphofructokinase, muscle type isoform X1 [K00850; EC 2.7.1.11]
- PFKL (109256938): ATP-dependent 6-phosphofructokinase, liver type isoform X1 [K00850; EC 2.7.1.11]
- PFKP (109273803): ATP-dependent 6-phosphofructokinase, platelet type isoform X1 [K00850; EC 2.7.1.11]
- PIK3CB (109259912): phosphatidylinositol 4,5-bisphosphate 3-kinase catalytic subunit beta isoform [K00922; EC 2.7.1.153]
- PIK3CD (109274075): phosphatidylinositol 4,5-bisphosphate 3-kinase catalytic subunit delta isoform isoform X1 [K00922; EC 2.7.1.153]
- PIK3CA (109275159): phosphatidylinositol 4,5-bisphosphate 3-kinase catalytic subunit alpha isoform [K00922; EC 2.7.1.153]
- PGK1 (109261245): phosphoglycerate kinase 1 [K00927; EC 2.7.2.3]
- PGK2 (109271735): phosphoglycerate kinase 2 [K00927; EC 2.7.2.3]
- PFKFB3 (109273762): 6-phosphofructo-2-kinase / fructose-2,6-biphosphatase 3 [K01103; EC 2.7.1.105, 3.1.3.46]
- PLCG1 (109272437): 1-phosphatidylinositol 4,5-bisphosphate phosphodiesterase gamma-1 isoform X1 [K01116; EC 3.1.4.11]
- ALDOC (109251851): fructose-bisphosphate aldolase C [K01623; EC 4.1.2.13]
- ALDOA (109261348): fructose-bisphosphate aldolase A [K01623; EC 4.1.2.13]
- 109262924: fructose-bisphosphate aldolase A-like [K01623; EC 4.1.2.13]
- ALDOB (109270059): fructose-bisphosphate aldolase B [K01623; EC 4.1.2.13]
- ENO3 (109246012): beta-enolase [K01689; EC 4.2.1.11]
- ENO1 (109274057): alpha-enolase isoform X1 [K01689; EC 4.2.1.11]
- ENO2 (109276099): gamma-enolase isoform X1 [K01689; EC 4.2.1.11]
- BCL2 (109275625): apoptosis regulator Bcl-2 [K02161]
- NFKB1 (109247385): nuclear factor NF-kappa-B p105 subunit isoform X1 [K02580]
- PIK3R2 (109247606): phosphatidylinositol 3-kinase regulatory subunit beta [K02649]
- PIK3R3 (109266953): phosphatidylinositol 3-kinase regulatory subunit gamma [K02649]
- PIK3R1 (109275060): phosphatidylinositol 3-kinase regulatory subunit alpha isoform X1 [K02649]
- PRKCA (109277056): protein kinase C alpha type isoform X1 [K02677; EC 2.7.11.13]
- RPS6 (109247060): 40S ribosomal protein S6 isoform X1 [K02991]
- LTBR (109276141): lymphotoxin beta receptor TNFR superfamily member 3 [K03159]
- EIF4E (109247116): eukaryotic translation initiation factor 4E isoform X1 [K03259]
- EIF4E2 (109264897): eukaryotic translation initiation factor 4E type 2 isoform X1 [K03259]
- EIF4E1B (109267401): eukaryotic translation initiation factor 4E type 1B [K03259]
- RBX1 (109265611): E3 ubiquitin-protein ligase RBX1 [K03868; EC 2.3.2.32]
- CUL2 (109276290): cullin-2 [K03870]
- VHL (109254368): von Hippel-Lindau disease tumor suppressor isoform X1 [K03871]
- 109252474: transcription elongation factor B polypeptide 1-like [K03872]
- ELOC (109269357): transcription elongation factor B polypeptide 1 isoform X1 [K03872]
- ELOB (109278188): transcription elongation factor B polypeptide 2 [K03873]
- SERPINE1 (109250526): plasminogen activator inhibitor 1 [K03982]
- EGF (109248153): pro-epidermal growth factor isoform X1 [K04357]
- EGFR (109267979): epidermal growth factor receptor isoform X1 [K04361; EC 2.7.10.1]
- MAP2K1 (109262816): dual specificity mitogen-activated protein kinase kinase 1 isoform X1 [K04368; EC 2.7.12.2]
- MAP2K2 (109255967): dual specificity mitogen-activated protein kinase kinase 2 isoform X1 [K04369; EC 2.7.12.2]
- MAPK1 (109259699): mitogen-activated protein kinase 1 [K04371; EC 2.7.11.24]
- MAPK3 (109261343): mitogen-activated protein kinase 3 [K04371; EC 2.7.11.24]
- MKNK2 (109257687): LOW QUALITY PROTEIN: MAP kinase-interacting serine/threonine-protein kinase 2 [K04372; EC 2.7.11.1]
- MKNK1 (109266939): MAP kinase-interacting serine/threonine-protein kinase 1 isoform X1 [K04372; EC 2.7.11.1]
- AKT3 (109251379): RAC-gamma serine/threonine-protein kinase isoform X1 [K04456; EC 2.7.11.1]
- AKT2 (109256570): RAC-beta serine/threonine-protein kinase [K04456; EC 2.7.11.1]
- AKT1 (109257810): RAC-alpha serine/threonine-protein kinase isoform X1 [K04456; EC 2.7.11.1]
- EP300 (109265617): histone acetyltransferase p300 [K04498; EC 2.3.1.48]
- CREBBP (109278438): LOW QUALITY PROTEIN: CREB-binding protein [K04498; EC 2.3.1.48]
- CAMK2D (109248360): calcium/calmodulin-dependent protein kinase type II subunit delta isoform X1 [K04515; EC 2.7.11.17]
- CAMK2G (109264424): calcium/calmodulin-dependent protein kinase type II subunit gamma isoform X1 [K04515; EC 2.7.11.17]
- CAMK2B (109267916): calcium/calmodulin-dependent protein kinase type II subunit beta isoform X1 [K04515; EC 2.7.11.17]
- CAMK2A (109275954): calcium/calmodulin-dependent protein kinase type II subunit alpha isoform X1 [K04515; EC 2.7.11.17]
- INS (109259395): insulin [K04526]
- INSR (109254164): insulin receptor isoform X1 [K04527; EC 2.7.10.1]
- IFNG (109270472): interferon gamma [K04687]
- RPS6KB2 (109246850): ribosomal protein S6 kinase beta-2 isoform X1 [K04688; EC 2.7.11.1]
- RPS6KB1 (109256121): ribosomal protein S6 kinase beta-1 isoform X1 [K04688; EC 2.7.11.1]
- STAT3 (109258518): signal transducer and activator of transcription 3 isoform X1 [K04692]
- RELA (109246747): transcription factor p65 isoform X1 [K04735]
- IL6R (109256188): interleukin-6 receptor subunit alpha [K05055]
- ERBB2 (109247423): receptor tyrosine-protein kinase erbB-2 isoform X1 [K05083; EC 2.7.10.1]
- IGF1R (109273360): insulin-like growth factor 1 receptor [K05087; EC 2.7.10.1]
- FLT1 (109266122): vascular endothelial growth factor receptor 1 isoform X1 [K05096; EC 2.7.10.1]
- TEK (109252069): angiopoietin-1 receptor isoform X1 [K05121; EC 2.7.10.1]
- IFNGR1 (109249871): interferon gamma receptor 1 [K05132]
- IFNGR2 (109249716): interferon gamma receptor 2 [K05133]
- IL6 (109263814): interleukin-6 isoform X1 [K05405]
- EPO (109251316): LOW QUALITY PROTEIN: erythropoietin [K05437]
- VEGFA (109271390): vascular endothelial growth factor A [K05448]
- IGF1 (109265419): insulin-like growth factor I isoform X1 [K05459]
- ANGPT1 (109277940): angiopoietin-1 isoform X1 [K05465]
- ANGPT2 (109254262): angiopoietin-2 isoform X1 [K05466]
- ANGPT4 (109272630): angiopoietin-4 [K05467]
- PLCG2 (109245637): 1-phosphatidylinositol 4,5-bisphosphate phosphodiesterase gamma-2 [K05859; EC 3.1.4.11]
- TFRC (109266237): transferrin receptor protein 1 [K06503]
- CDKN1B (109268629): cyclin-dependent kinase inhibitor 1B isoform X1 [K06624]
- CDKN1A (109271531): cyclin-dependent kinase inhibitor 1 [K06625]
- MTOR (109274103): serine/threonine-protein kinase mTOR [K07203; EC 2.7.11.1]
- EIF4EBP1 (109262313): eukaryotic translation initiation factor 4E-binding protein 1 isoform X1 [K07205]
- SLC2A1 (109254908): solute carrier family 2, facilitated glucose transporter member 1 [K07299]
- HIF1A (109268360): hypoxia-inducible factor 1-alpha [K08268]
- EPAS1 (109278948): endothelial PAS domain-containing protein 1 isoform X1 [K09095]
- ARNT (109257022): aryl hydrocarbon receptor nuclear translocator [K09097]
- EGLN1 (109248931): hypoxia-inducible factor prolyl hydroxylase [K09592; EC 1.14.11.29]
- EGLN3 (109254307): hypoxia-inducible factor prolyl hydroxylase [K09592; EC 1.14.11.29]
- EGLN2 (109256611): hypoxia-inducible factor prolyl hydroxylase [K09592; EC 1.14.11.29]
- TLR4 (109269905): toll-like receptor 4 isoform X1 [K10160]
- PDK1 (109273020): pyruvate dehydrogenase (acetyl-transferring) kinase isozyme 1, mitochondrial isoform X1 [K12077; EC 2.7.11.2]
- NPPA (109274120): natriuretic peptides A [K12334]
- NOS2 (109251875): nitric oxide synthase, inducible isoform X1 [K13241; EC 1.14.13.39]
- NOS3 (109252365): nitric oxide synthase, endothelial isoform X1 [K13242; EC 1.14.13.39]
- TF (109259319): serotransferrin-like isoform X1 [K14736]
- 109259326: inhibitor of carbonic anhydrase-like [K14736]
- EDN1 (109249630): endothelin-1 isoform X1 [K16366]
- TIMP1 (109248163): metalloproteinase inhibitor 1 [K16451]
- PRKCB (109255537): protein kinase C beta type isoform X1 [K19662; EC 2.7.11.13]
- PRKCG (109259277): protein kinase C gamma type isoform X1 [K19663; EC 2.7.11.13]
- CYBB (109248000): cytochrome b-245 heavy chain isoform X1 [K21421; EC 1.-.-.-]
